Pathway: Cysteine and methionine metabolism - Lelliottia sp. WB101
KEGG pathway lew00270
Organism: Lelliottia sp. WB101 (Prokaryotes > Bacteria > Enterobacteria > Lelliottia)
Projected from a reference pathway through KEGG orthologs, so not all of it need apply to this organism.
Class: Metabolism > Amino acid metabolism

Cysteine and methionine are sulfur-containing amino acids. Cysteine is synthesized from serine through different pathways in different organism groups. In bacteria and plants, cysteine is converted from serine (via acetylserine) by transfer of hydrogen sulfide. In animals, methionine-derived homocysteine is used as sulfur source and its condensation product with serine (cystathionine) is converted to cysteine. Cysteine is metabolized to pyruvate in multiple routes. Methionine is an essential amino acid, which animals cannot synthesize. In bacteria and plants, methionine is synthesized from aspartate. S-Adenosylmethionine (SAM), synthesized from methionine and ATP, is a methyl group donor in many important transfer reactions including DNA methylation for regulation of gene expression. SAM may also be used to regenerate methionine in the methionine salvage pathway.

Methionine salvage pathway (module M00034, complete in this genome):
Step 1: L-Methionine => S-Adenosyl-L-methionine. Orthophosphate + Diphosphate + S-Adenosyl-L-methionine <=> ATP + L-Methionine + H2O (R00177, EC 2.5.1.6). Catalysed by S-adenosylmethionine synthetase: metK (DAI21_08755).
Step 2: S-Adenosyl-L-methionine => S-Adenosylmethioninamine. S-Adenosyl-L-methionine + H+ <=> S-Adenosylmethioninamine + CO2 (R00178, EC 4.1.1.50). Catalysed by S-adenosylmethionine decarboxylase: DAI21_00590.
Step 3: S-Adenosylmethioninamine => 5'-Methylthioadenosine. S-Adenosylmethioninamine + Putrescine <=> 5'-Methylthioadenosine + Spermidine (R01920, EC 2.5.1.16). Catalysed by spermidine synthase: DAI21_00585.
Step 4: 5'-Methylthioadenosine => 5-Methylthio-D-ribose. 5'-Methylthioadenosine + H2O <=> Adenine + 5-Methylthio-D-ribose (R01401, EC 3.2.2.9). Catalysed by adenosylhomocysteine nucleosidase: DAI21_00435.
Step 5: 5-Methylthio-D-ribose => S-Methyl-5-thio-D-ribose 1-phosphate. ATP + 5-Methylthio-D-ribose <=> ADP + S-Methyl-5-thio-D-ribose 1-phosphate (R04143, EC 2.7.1.100). Catalysed by 5-methylthioribose kinase: DAI21_20805.
* Alternative to steps 4-5: 5'-Methylthioadenosine => S-Methyl-5-thio-D-ribose 1-phosphate. 5'-Methylthioadenosine + Orthophosphate <=> Adenine + S-Methyl-5-thio-D-ribose 1-phosphate (R01402, EC 2.4.2.28). Catalysed by purine-nucleoside/S-methyl-5'-thioadenosine phosphorylase / adenosine deaminase: DAI21_10675.
Step 6: S-Methyl-5-thio-D-ribose 1-phosphate <=> S-Methyl-5-thio-D-ribulose 1-phosphate (R04420, EC 5.3.1.23). Catalysed by methylthioribose-1-phosphate isomerase: mtnA (DAI21_20800).
Step 7: S-Methyl-5-thio-D-ribulose 1-phosphate => 2,3-Diketo-5-methylthiopentyl-1-phosphate. S-Methyl-5-thio-D-ribulose 1-phosphate <=> 2,3-Diketo-5-methylthiopentyl-1-phosphate + H2O (R07392, EC 4.2.1.109). Catalysed by methylthioribulose-1-phosphate dehydratase: DAI21_20785.
Step 8: 2,3-Diketo-5-methylthiopentyl-1-phosphate => 2-Hydroxy-3-keto-5-methylthiopentenyl-1-phosphate. Reaction R07393. No gene is listed for this step.
Step 9: 2-Hydroxy-3-keto-5-methylthiopentenyl-1-phosphate => 1,2-Dihydroxy-5-(methylthio)pent-1-en-3-one. Reaction R07394. No gene is listed for this step.
* Alternative to steps 8-9: 2,3-Diketo-5-methylthiopentyl-1-phosphate => 1,2-Dihydroxy-5-(methylthio)pent-1-en-3-one. 2,3-Diketo-5-methylthiopentyl-1-phosphate + H2O <=> 1,2-Dihydroxy-5-(methylthio)pent-1-en-3-one + Orthophosphate (R07395, EC 3.1.3.77). Catalysed by enolase-phosphatase E1: mtnC (DAI21_20790).
Step 10: 1,2-Dihydroxy-5-(methylthio)pent-1-en-3-one => 4-Methylthio-2-oxobutanoic acid. 1,2-Dihydroxy-5-(methylthio)pent-1-en-3-one + Oxygen <=> 4-Methylthio-2-oxobutanoic acid + Formate (R07364, EC 1.13.11.54). Catalysed by 1,2-dihydroxy-3-keto-5-methylthiopentene dioxygenase: DAI21_20795.
Step 11: 4-Methylthio-2-oxobutanoic acid => L-Methionine. 4-Methylthio-2-oxobutanoic acid + L-Glutamate <=> L-Methionine + 2-Oxoglutarate (R07396, EC 2.6.1.57). Catalysed by aromatic-amino-acid transaminase: DAI21_02985.

Methionine biosynthesis, aspartate => homoserine => methionine (module M00017, complete in this genome):
Step 1: L-Aspartate => 4-Phospho-L-aspartate. ATP + L-Aspartate <=> ADP + 4-Phospho-L-aspartate (R00480, EC 2.7.2.4). Catalysed by aspartate kinase: DAI21_03135; bifunctional aspartokinase / homoserine dehydrogenase 1: DAI21_01130; bifunctional aspartokinase / homoserine dehydrogenase 2: metL (DAI21_04970).
Step 2: 4-Phospho-L-aspartate => L-Aspartate 4-semialdehyde. L-Aspartate 4-semialdehyde + Orthophosphate + NADP+ <=> 4-Phospho-L-aspartate + NADPH + H+ (R02291, EC 1.2.1.11). Catalysed by aspartate-semialdehyde dehydrogenase: asd (DAI21_06105).
Step 3: L-Aspartate 4-semialdehyde <=> L-Homoserine. L-Homoserine + NAD+ <=> L-Aspartate 4-semialdehyde + NADH + H+ (R01773, EC 1.1.1.3). Catalysed by bifunctional aspartokinase / homoserine dehydrogenase 1: DAI21_01130; bifunctional aspartokinase / homoserine dehydrogenase 2: metL. Alternatively: L-Homoserine + NADP+ <=> L-Aspartate 4-semialdehyde + NADPH + H+ (R01775, EC 1.1.1.3). Catalysed by bifunctional aspartokinase / homoserine dehydrogenase 1: DAI21_01130; bifunctional aspartokinase / homoserine dehydrogenase 2: metL.
Step 4: L-Homoserine <=> O-Succinyl-L-homoserine. Succinyl-CoA + L-Homoserine <=> CoA + O-Succinyl-L-homoserine (R01777, EC 2.3.1.46). Catalysed by homoserine O-succinyltransferase/O-acetyltransferase: DAI21_03190.
Step 5: O-Succinyl-L-homoserine => L-Cystathionine. O-Succinyl-L-homoserine + L-Cysteine <=> L-Cystathionine + Succinate (R03260, EC 2.5.1.48). Catalysed by cystathionine gamma-synthase: DAI21_04965.
Step 6: From the product of step 3: L-Homoserine => O-Phospho-L-homoserine. ATP + L-Homoserine <=> ADP + O-Phospho-L-homoserine (R01771, EC 2.7.1.39). Catalysed by homoserine kinase: DAI21_01125.
Step 7: O-Phospho-L-homoserine => L-Cystathionine. Reaction R13363. No gene is listed for this step.
Step 8: L-Cystathionine => L-Homocysteine. L-Cystathionine + H2O <=> L-Homocysteine + Ammonia + Pyruvate (R01286, EC 4.4.1.13). Catalysed by cysteine-S-conjugate beta-lyase: DAI21_08275; cysteine-S-conjugate beta-lyase: DAI21_16685.
Step 9: L-Homocysteine => L-Methionine. 5-Methyltetrahydrofolate + L-Homocysteine <=> Tetrahydrofolate + L-Methionine (R00946, EC 2.1.1.13). Catalysed by 5-methyltetrahydrofolate--homocysteine methyltransferase: DAI21_03165. Alternatively: 5-Methyltetrahydropteroyltri-L-glutamate + L-Homocysteine <=> Tetrahydropteroyltri-L-glutamate + L-Methionine (R04405, EC 2.1.1.14). Catalysed by 5-methyltetrahydropteroyltriglutamate--homocysteine methyltransferase: DAI21_05420, DAI21_10080.

Cysteine biosynthesis, serine => cysteine (module M00021, complete in this genome):
Step 1: L-Serine <=> O-Acetyl-L-serine. L-Serine + Acetyl-CoA <=> O-Acetyl-L-serine + CoA (R00586, EC 2.3.1.30). Catalysed by serine O-acetyltransferase: DAI21_03755.
Step 2: O-Acetyl-L-serine + Hydrogen sulfide => L-Cysteine. O-Acetyl-L-serine + Hydrogen sulfide <=> L-Cysteine + Acetate (R00897, EC 2.5.1.47). Catalysed by cysteine synthase: cysK (DAI21_11475), DAI21_21575.

Cysteine biosynthesis, homocysteine + serine => cysteine (module M00338, complete in this genome):
Step 1: L-Serine + L-Homocysteine => L-Cystathionine. L-Serine + L-Homocysteine <=> L-Cystathionine + H2O (R01290, EC 4.2.1.22). Catalysed by cystathionine beta-synthase: DAI21_17045.
Step 2: L-Cystathionine <=> L-Cysteine. L-Cystathionine + H2O <=> L-Cysteine + Ammonia + 2-Oxobutanoate (R01001, EC 4.4.1.1). Catalysed by cystathionine gamma-lyase: DAI21_17050.

Cysteine biosynthesis, methionine => cysteine (module M00609, partly present):
Step 1: L-Methionine => S-Adenosyl-L-methionine. Reaction R00177 (metK), as in step 1 of module M00034.
Step 2: S-Adenosyl-L-methionine => S-Adenosyl-L-homocysteine. Reaction R10404. No gene is listed for this step.
Step 3: S-Adenosyl-L-homocysteine => S-Ribosyl-L-homocysteine. S-Adenosyl-L-homocysteine + H2O <=> S-Ribosyl-L-homocysteine + Adenine (R00194, EC 3.2.2.9). Catalysed by adenosylhomocysteine nucleosidase: DAI21_00435.
Step 4: S-Ribosyl-L-homocysteine => L-Homocysteine. S-Ribosyl-L-homocysteine <=> (S)-4,5-Dihydroxypentane-2,3-dione + L-Homocysteine (R01291, EC 4.4.1.21). Catalysed by S-ribosylhomocysteine lyase: DAI21_09795.
Step 5: L-Homocysteine => L-Cystathionine. Reaction R10305. No gene is listed for this step.
Step 6: L-Cystathionine <=> L-Cysteine. Reaction R01001 (DAI21_17050), as in step 2 of module M00338.

Further reactions:
* S-Adenosyl-L-methionine => S-Adenosyl-L-homocysteine. S-Adenosyl-L-methionine + DNA cytosine <=> S-Adenosyl-L-homocysteine + 5-Methylcytosine in DNA (R04858, EC 2.1.1.37). Catalysed by DNA (cytosine-5)-methyltransferase 1: DAI21_13150, DAI21_01645.
* 1,2-Dihydroxy-5-(methylthio)pent-1-en-3-one => 3-(Methylthio)propanoate. 1,2-Dihydroxy-5-(methylthio)pent-1-en-3-one + Oxygen <=> 3-(Methylthio)propanoate + Formate + CO (R07363, EC 1.13.11.53). Catalysed by 1,2-dihydroxy-3-keto-5-methylthiopentene dioxygenase: DAI21_20795.
* L-Homocysteine => L-Methionine. S-Methyl-L-methionine + L-Homocysteine <=> 2 L-Methionine (R11063, EC 2.1.1.10). Catalysed by homocysteine S-methyltransferase: DAI21_22065.
* L-Homoserine => O-Acetyl-L-homoserine. Acetyl-CoA + L-Homoserine <=> CoA + O-Acetyl-L-homoserine (R01776, EC 2.3.1.31). Catalysed by homoserine O-succinyltransferase/O-acetyltransferase: DAI21_03190.
* O-Acetyl-L-homoserine => L-Homocysteine. O-Acetyl-L-homoserine + Thiosulfate + Thioredoxin + H+ <=> L-Homocysteine + Sulfite + Thioredoxin disulfide + Acetate (R02026). Catalysed by cystathionine gamma-synthase: DAI21_04965.
* O-Acetyl-L-homoserine => L-Cystathionine. O-Acetyl-L-homoserine + L-Cysteine <=> L-Cystathionine + Acetate (R03217, EC 2.5.1.48). Catalysed by cystathionine gamma-synthase: DAI21_04965.
* O-Succinyl-L-homoserine => 2-Oxobutanoate. O-Succinyl-L-homoserine + H2O <=> 2-Oxobutanoate + Succinate + Ammonia (R00999, EC 2.5.1.48). Catalysed by cystathionine gamma-synthase: DAI21_04965.
* 2-Oxobutanoate <=> (S)-2-Aminobutanoate. (S)-2-Aminobutanoate + 2-Oxoglutarate <=> 2-Oxobutanoate + L-Glutamate (R10991, EC 2.6.1.42). Catalysed by branched-chain amino acid aminotransferase: DAI21_05165.
* (S)-2-Aminobutanoate => gamma-L-Glutamyl-L-2-aminobutyrate. ATP + L-Glutamate + (S)-2-Aminobutanoate <=> ADP + Orthophosphate + gamma-L-Glutamyl-L-2-aminobutyrate (R10993, EC 6.3.2.2). Catalysed by glutamate---cysteine ligase: gshA (DAI21_09790).
* gamma-L-Glutamyl-L-2-aminobutyrate => Ophthalmate. ATP + gamma-L-Glutamyl-L-2-aminobutyrate + Glycine <=> ADP + Orthophosphate + Ophthalmate (R10994, EC 6.3.2.3). Catalysed by glutathione synthase: DAI21_08730.
* O-Succinyl-L-homoserine => L-Homocysteine. O-Succinyl-L-homoserine + Hydrogen sulfide <=> L-Homocysteine + Succinate (R01288, EC 2.5.1.48). Catalysed by cystathionine gamma-synthase: DAI21_04965.
* L-Cysteine <=> Pyruvate. L-Cysteine + H2O <=> Hydrogen sulfide + Pyruvate + Ammonia (R00782, EC 4.4.1.1, 4.4.1.13). Catalysed by cystathionine gamma-lyase: DAI21_17050; cysteine-S-conjugate beta-lyase: DAI21_08275; cysteine-S-conjugate beta-lyase: DAI21_16685.
* 3-Sulfino-L-alanine => 3-Sulfinylpyruvate. 3-Sulfino-L-alanine + 2-Oxoglutarate <=> 3-Sulfinylpyruvate + L-Glutamate (R02619, EC 2.6.1.1). Catalysed by aspartate aminotransferase: DAI21_19090.
* Mercaptopyruvate => Pyruvate. Mercaptopyruvate + Thioredoxin <=> Hydrogen sulfide + Pyruvate + Thioredoxin disulfide (R03105, EC 2.8.1.2). Catalysed by thiosulfate/3-mercaptopyruvate sulfurtransferase: DAI21_11015.
* L-Cysteine <=> Mercaptopyruvate. L-Cysteine + 2-Oxoglutarate <=> Mercaptopyruvate + Glutamate (R00896, EC 2.6.1.1). Catalysed by aspartate aminotransferase: DAI21_19090.
* L-Cysteate <=> 3-Sulfopyruvate. L-Cysteate + 2-Oxoglutarate <=> 3-Sulfopyruvate + L-Glutamate (R02433, EC 2.6.1.1). Catalysed by aspartate aminotransferase: DAI21_19090.
* L-Cysteine <=> D-Cysteine (R00903, EC 5.1.1.10). Catalysed by amino-acid racemase: DAI21_09095.
* D-Cysteine => Pyruvate. D-Cysteine + H2O <=> Hydrogen sulfide + Ammonia + Pyruvate (R01874, EC 4.4.1.15). Catalysed by D-cysteine desulfhydrase: DAI21_13345.
* L-Cystine => Thiocysteine. L-Cystine + H2O <=> Pyruvate + Ammonia + Thiocysteine (R02408, EC 4.4.1.1, 4.4.1.13). Catalysed by cystathionine gamma-lyase: DAI21_17050; cysteine-S-conjugate beta-lyase: DAI21_08275; cysteine-S-conjugate beta-lyase: DAI21_16685.
* L-Serine => Dehydroalanine. L-Serine <=> Dehydroalanine + H2O (R00590, EC 4.3.1.17). Catalysed by L-serine dehydratase: DAI21_09295, DAI21_13965.
* O-Phospho-L-serine <=> 3-Phosphonooxypyruvate. O-Phospho-L-serine + 2-Oxoglutarate <=> 3-Phosphonooxypyruvate + L-Glutamate (R04173, EC 2.6.1.52). Catalysed by phosphoserine aminotransferase: DAI21_19200.
* 3-Phosphonooxypyruvate <=> 3-Phospho-D-glycerate. 3-Phospho-D-glycerate + NAD+ <=> 3-Phosphonooxypyruvate + NADH + H+ (R01513, EC 1.1.1.95). Catalysed by D-3-phosphoglycerate dehydrogenase / 2-oxoglutarate reductase: DAI21_08835.
* O-Phospho-L-serine => L-Cysteine. O-Phospho-L-serine + Hydrogen sulfide <=> L-Cysteine + Orthophosphate (R07274, EC 2.5.1.47). Catalysed by cysteine synthase: cysK, DAI21_21575.
* O-Acetyl-L-serine => S-Sulfo-L-cysteine. O-Acetyl-L-serine + Thiosulfate <=> S-Sulfo-L-cysteine + Acetate (R03132, EC 2.5.1.144). Catalysed by S-sulfo-L-cysteine synthase (O-acetyl-L-serine-dependent): cysM (DAI21_11450).
* L-Methionine S-oxide => L-Methionine. L-Methionine + Thioredoxin disulfide + H2O <=> L-Methionine S-oxide + Thioredoxin (R02025, EC 1.8.4.14). Catalysed by L-methionine (R)-S-oxide reductase: DAI21_13845.
* (2R)-3-Sulfolactate <=> 3-Sulfopyruvate. (2R)-3-Sulfolactate + NAD+ <=> 3-Sulfopyruvate + NADH + H+ (R07136, EC 1.1.1.37). Catalysed by malate dehydrogenase: DAI21_07020.

Compounds on the reference map, across all species:
S-Adenosyl-L-methionine; S-Adenosyl-L-homocysteine; Pyruvate; L-Alanine; L-Aspartate; Glutathione; Sulfate; L-Serine; L-Methionine; Sulfite; L-Cysteine; 2-Oxobutanoate; L-Homocysteine; 5'-Methylthioadenosine; 3-Phospho-D-glycerate; L-Homoserine; Hydrogen sulfide; Methanethiol; L-Aspartate 4-semialdehyde; L-Cystine; L-Cysteate; 3-Sulfino-L-alanine; D-Cysteine; Mercaptopyruvate; O-Acetyl-L-serine; O-Phospho-L-serine; O-Acetyl-L-homoserine; O-Phospho-L-homoserine; O-Succinyl-L-homoserine; S-Adenosylmethioninamine; 4-Methylthio-2-oxobutanoic acid; 1-Aminocyclopropane-1-carboxylate; L-Homocystine; Thiocysteine; Dehydroalanine; L-Cystathionine; (S)-2-Aminobutanoate; L-Methionine S-oxide; 4-Phospho-L-aspartate; 5-Methylthio-D-ribose; N-Formylmethionine; 3-Phosphonooxypyruvate; S-Inosyl-L-homocysteine; S-Ribosyl-L-homocysteine; S-Methyl-5-thio-D-ribose 1-phosphate; S-Methyl-5-thio-D-ribulose 1-phosphate; Nicotianamine; Aminoacyl-L-methionine; S-Glutathionyl-L-cysteine; 3-Sulfinylpyruvate; 3-Sulfopyruvate; 3-Mercaptolactate; S-Sulfo-L-cysteine; Ethylene; 3-(Methylthio)propanoate; Sulfur dioxide; 1-Deoxy-D-xylulose 5-phosphate; HSO3-; (S)-3-Sulfolactate; (2R)-3-Sulfolactate; 1,2-Dihydroxy-5-(methylthio)pent-1-en-3-one; 2,3-Diketo-5-methylthiopentyl-1-phosphate; 2-Hydroxy-3-keto-5-methylthiopentenyl-1-phosphate; N-Acyl-L-homoserine lactone; 5'-S-Methyl-5'-thioinosine; gamma-L-Glutamyl-L-2-aminobutyrate; Ophthalmate; S-Methyl-1-thio-D-xylulose 5-phosphate

Modules complete in this genome:
* Cysteine biosynthesis, serine => cysteine (M00021)
* Methionine salvage pathway (M00034)
* Cysteine biosynthesis, homocysteine + serine => cysteine (M00338)
* Methionine biosynthesis, aspartate => homoserine => methionine (M00017)

Related pathways:
* Glycolysis / Gluconeogenesis; Alanine, aspartate and glutamate metabolism; Glycine, serine and threonine metabolism; Valine, leucine and isoleucine biosynthesis; Taurine and hypotaurine metabolism; Glutathione metabolism; Pyruvate metabolism; Propanoate metabolism; Pantothenate and CoA biosynthesis; Terpenoid backbone biosynthesis; Sulfur metabolism
